AGORA2 Blautia coccoides YL58: Glycine, serine, alanine, and threonine metabolism
Organism: Blautia coccoides YL58
12 reactions and 20 genes.

1. aspartate kinase, irreversible
   L-aspartate + ATP → 4-Phospho-L-aspartate + ADP  (cytosol)
   Genes: ADH70_RS10590 or ADH70_RS03315

2. aspartate-semialdehyde dehydrogenase, EC 1.2.1.11
   L-Aspartate 4-semialdehyde + NADP+ + phosphate ⇌ 4-Phospho-L-aspartate + H+ + NADPH  (cytosol)
   Genes: ADH70_RS02740

3. Choline sulfate sulfohydrolase, EC 3.1.6.6
   Choline sulfate + H2O → Choline + H+ + sulfate  (cytosol)
   Genes: ADH70_RS10720

4. Glycine Hydroxymethyltransferase, Reversible, EC 2.1.2.1
   L-serine + 5,6,7,8-Tetrahydrofolate ⇌ Glycine + H2O + 5,10-Methylenetetrahydrofolate  (cytosol)
   Genes: ADH70_RS14875

5. Threonine Aldolase, EC 4.1.2.5
   L-threonine ⇌ Acetaldehyde + Glycine  (cytosol)
   Genes: ADH70_RS19610 or ADH70_RS15835

6. homoserine dehydrogenase (NADH), EC 1.1.1.3
   L-homoserine + NAD+ ⇌ L-Aspartate 4-semialdehyde + H+ + NADH  (cytosol)
   Genes: ADH70_RS21450 or ADH70_RS08690

7. homoserine dehydrogenase (NADPH), EC 1.1.1.3
   L-homoserine + NADP+ ⇌ L-Aspartate 4-semialdehyde + H+ + NADPH  (cytosol)
   Genes: ADH70_RS08690 or ADH70_RS21450

8. 3-Phospho-D-glycerateNAD+ 2-oxidoreductase, EC 1.1.1.95
   3-Phospho-D-glycerate + NAD+ ⇌ 3-phosphonatooxypyruvate(3-) + H+ + NADH  (cytosol)
   Genes: ADH70_RS18665 or ADH70_RS10955 or ADH70_RS02520 or ADH70_RS13170 or ADH70_RS10470 or ADH70_RS11005 or ADH70_RS17830

9. Phosphoserine Transaminase, EC 2.6.1.52
   3-phosphonatooxypyruvate(3-) + L-glutamate → 2-Oxoglutarate + O-Phospho-L-serine  (cytosol)
   Genes: ADH70_RS02515

10. d_Serine deaminase, EC 4.3.1.18
   D-serine → Ammonium + Pyruvate  (cytosol)
   Genes: ADH70_RS12430

11. Threonine Synthase, EC 4.2.3.1
   H2O + O-phosphonato-L-homoserine(2-) → phosphate + L-threonine  (cytosol)
   Genes: ADH70_RS06835

12. L-Threonine Deaminase, EC 4.3.1.19
   L-threonine → 2-Oxobutanoate + Ammonium  (cytosol)
   Genes: ADH70_RS03460

Genes: ADH70_RS02740, ADH70_RS10590, ADH70_RS03315, ADH70_RS10720, ADH70_RS14875, ADH70_RS21450, ADH70_RS08690, ADH70_RS18665, ADH70_RS10955, ADH70_RS02520, ADH70_RS13170, ADH70_RS10470, ADH70_RS11005, ADH70_RS17830, ADH70_RS02515, ADH70_RS12430, ADH70_RS19610, ADH70_RS15835, ADH70_RS03460, ADH70_RS06835